Organism: Alkaliphilus pronyensis. Proteins placed by automatic annotation (unreviewed entries).

Sub-pathway: IMP from hypoxanthine
Step 1 of 1: hypoxanthine phosphoribosyltransferase (EC 2.4.2.8). Genes: hpt (F8154_01575, A0A6I0F7H9), hpt (F8154_06340, A0A6I0FGV2)
  IMP + diphosphate = hypoxanthine + 5-phospho-alpha-D-ribose 1-diphosphate [RHEA:17973]
  GMP + diphosphate = guanine + 5-phospho-alpha-D-ribose 1-diphosphate [RHEA:25424]

Pathway: IMP biosynthesis via salvage pathway (purine metabolism) in Alkaliphilus pronyensis.
